Iron-sulfur cluster biosynthesis in [Clostridium] hylemonae DSM 15053

Class: Cofactor biosynthesis. Proteins placed by automatic annotation (unreviewed entries).

Member: cysteine desulfurase (EC 2.8.1.7). Genes: nifS (CLOHYLEM_06786, C0C3X4)
  (sulfur carrier)-H + L-cysteine = (sulfur carrier)-SH + L-alanine [RHEA:43892]
